LPS core biosynthesis in Bacteroides faecichinchillae

Class: Bacterial outer membrane biogenesis. Proteins placed by automatic annotation (unreviewed entries).

Member: lipid IVA 3-deoxy-D-manno-octulosonic acid transferase (EC 2.4.99.12). Genes: SAMN05444349_1268 (A0A1M5CWD0)
  lipid IVA (E. coli) + CMP-3-deoxy-beta-D-manno-octulosonate = alpha-Kdo-(2->6)-lipid IVA (E. coli) + CMP + H(+) [RHEA:28066]
